Organism: Chenopodium quinoa
Source: MapMan bin assignment (MapMan store resource 546)

Genes assigned to this bin (2):
- aur62002096-ra
- aur62028214-ra

MapMan bin: Chromatin organisation > nucleosome remodeling > SWI/SNF chromatin remodeling complexes > BAF-type modules > component BRIP
Identifier: 12.4.1.2.4
Parent bin: Chromatin organisation > nucleosome remodeling > SWI/SNF chromatin remodeling complexes > BAF-type modules
